# Terpenoid backbone biosynthesis - Streptomyces halobius
KEGG pathway shau00900
Organism: Streptomyces halobius (Prokaryotes > Bacteria > Actinomycetota > Streptomyces)
Projected from a reference pathway through KEGG orthologs, so not all of it need apply to this organism.
Class: Metabolism > Metabolism of terpenoids and polyketides

Terpenoids, also known as isoprenoids, are a large class of natural products consisting of isoprene (C5) units. There are two biosynthetic pathways, the mevalonate pathway and the non-mevalonate pathway or the MEP/DOXP pathway, for the terpenoid building blocks: isopentenyl diphosphate (IPP) and dimethylallyl diphosphate (DMAPP). The action of prenyltransferases then generates higher-order building blocks: geranyl diphosphate (GPP), farsenyl diphosphate (FPP), and geranylgeranyl diphosphate (GGPP), which are the precursors of monoterpenoids (C10), sesquiterpenoids (C15), and diterpenoids (C20), respectively. Condensation of these building blocks gives rise to the precursors of sterols (C30) and carotenoids (C40). The MEP/DOXP pathway is absent in higher animals and fungi, but in green plants the MEP/DOXP and mevalonate pathways co-exist in separate cellular compartments. The MEP/DOXP pathway, operating in the plastids, is responsible for the formation of essential oil monoterpenes and linalyl acetate, some sesquiterpenes, diterpenes, and carotenoids and phytol. The mevalonate pathway, operating in the cytosol, gives rise to triterpenes, sterols, and most sesquiterpenes.

C5 isoprenoid biosynthesis, non-mevalonate pathway (module M00096, complete in this genome):
1) D-Glyceraldehyde 3-phosphate + Pyruvate <=> 1-Deoxy-D-xylulose 5-phosphate. Pyruvate + D-Glyceraldehyde 3-phosphate <=> 1-Deoxy-D-xylulose 5-phosphate + CO2 (R05636, EC 2.2.1.7). Catalysed by 1-deoxy-D-xylulose-5-phosphate synthase: dxs (K9S39_07900), dxs (K9S39_12675).
2) 1-Deoxy-D-xylulose 5-phosphate => 2-C-Methyl-D-erythritol 4-phosphate. 2-C-Methyl-D-erythritol 4-phosphate + NADP+ <=> 1-Deoxy-D-xylulose 5-phosphate + NADPH + H+ (R05688, EC 1.1.1.267). Catalysed by 1-deoxy-D-xylulose-5-phosphate reductoisomerase: dxr (K9S39_13995).
3) 2-C-Methyl-D-erythritol 4-phosphate => 4-(Cytidine 5'-diphospho)-2-C-methyl-D-erythritol. 2-C-Methyl-D-erythritol 4-phosphate + CTP <=> 4-(Cytidine 5'-diphospho)-2-C-methyl-D-erythritol + Diphosphate (R05633, EC 2.7.7.60). Catalysed by 2-C-methyl-D-erythritol 4-phosphate cytidylyltransferase: ispD (K9S39_19775).
4) 4-(Cytidine 5'-diphospho)-2-C-methyl-D-erythritol => 2-Phospho-4-(cytidine 5'-diphospho)-2-C-methyl-D-erythritol. 4-(Cytidine 5'-diphospho)-2-C-methyl-D-erythritol + ATP <=> 2-Phospho-4-(cytidine 5'-diphospho)-2-C-methyl-D-erythritol + ADP (R05634, EC 2.7.1.148). Catalysed by 4-diphosphocytidyl-2-C-methyl-D-erythritol kinase: K9S39_26780.
5) 2-Phospho-4-(cytidine 5'-diphospho)-2-C-methyl-D-erythritol => 2-C-Methyl-D-erythritol 2,4-cyclodiphosphate. 2-Phospho-4-(cytidine 5'-diphospho)-2-C-methyl-D-erythritol <=> 2-C-Methyl-D-erythritol 2,4-cyclodiphosphate + CMP (R05637, EC 4.6.1.12). Catalysed by 2-C-methyl-D-erythritol 2,4-cyclodiphosphate synthase: ispF (K9S39_19770).
6) 2-C-Methyl-D-erythritol 2,4-cyclodiphosphate => 1-Hydroxy-2-methyl-2-butenyl 4-diphosphate. 2-C-Methyl-D-erythritol 2,4-cyclodiphosphate + 2 Reduced ferredoxin <=> 1-Hydroxy-2-methyl-2-butenyl 4-diphosphate + H2O + 2 Oxidized ferredoxin (R08689, EC 1.17.7.1). Catalysed by (E)-4-hydroxy-3-methylbut-2-enyl-diphosphate synthase: ispG (K9S39_13985). Alternatively: 1-Hydroxy-2-methyl-2-butenyl 4-diphosphate + H2O + Oxidized flavodoxin <=> 2-C-Methyl-D-erythritol 2,4-cyclodiphosphate + Reduced flavodoxin (R10859, EC 1.17.7.3). Catalysed by (E)-4-hydroxy-3-methylbut-2-enyl-diphosphate synthase: ispG.
7) 1-Hydroxy-2-methyl-2-butenyl 4-diphosphate => Isopentenyl diphosphate. 1-Hydroxy-2-methyl-2-butenyl 4-diphosphate + 2 Reduced ferredoxin + 2 H+ <=> Isopentenyl diphosphate + 2 Oxidized ferredoxin + H2O (R05884, EC 1.17.7.4). Catalysed by 4-hydroxy-3-methylbut-2-en-1-yl diphosphate reductase: K9S39_17005.
8) Isopentenyl diphosphate <=> Dimethylallyl diphosphate (R01123, EC 5.3.3.2). Catalysed by isopentenyl-diphosphate Delta-isomerase: idi (K9S39_07975).

C10-C20 isoprenoid biosynthesis, bacteria (module M00364, complete in this genome):
1) Dimethylallyl diphosphate + Isopentenyl diphosphate => Geranyl diphosphate. Dimethylallyl diphosphate + Isopentenyl diphosphate <=> Diphosphate + Geranyl diphosphate (R01658, EC 2.5.1.1). Catalysed by geranylgeranyl diphosphate synthase, type I: K9S39_00835, K9S39_07920.
2) Geranyl diphosphate + Isopentenyl diphosphate => trans,trans-Farnesyl diphosphate. Geranyl diphosphate + Isopentenyl diphosphate <=> Diphosphate + trans,trans-Farnesyl diphosphate (R02003, EC 2.5.1.10). Catalysed by geranylgeranyl diphosphate synthase, type I: K9S39_00835, K9S39_07920.
3) trans,trans-Farnesyl diphosphate + Isopentenyl diphosphate => Geranylgeranyl diphosphate. trans,trans-Farnesyl diphosphate + Isopentenyl diphosphate <=> Diphosphate + Geranylgeranyl diphosphate (R02061, EC 2.5.1.29). Catalysed by geranylgeranyl diphosphate synthase, type I: K9S39_00835, K9S39_07920.

Further reactions:
  Acetyl-CoA <=> Acetoacetyl-CoA. 2 Acetyl-CoA <=> CoA + Acetoacetyl-CoA (R00238, EC 2.3.1.9). Catalysed by acetyl-CoA C-acetyltransferase: K9S39_08125, K9S39_15480, K9S39_27175, K9S39_37340.
  trans-Anhydromevalonate 5-phosphate => Isopentenyl phosphate. trans-Anhydromevalonate 5-phosphate <=> Isopentenyl phosphate + CO2 (R12895, EC 4.1.1.126). Catalysed by flavin prenyltransferase: K9S39_24630.
  Geranyl diphosphate + Isopentenyl diphosphate => 2-cis,6-trans-Farnesyl diphosphate. Geranyl diphosphate + Isopentenyl diphosphate <=> 2-cis,6-trans-Farnesyl diphosphate + Diphosphate (R08528, EC 2.5.1.68). Catalysed by short-chain Z-isoprenyl diphosphate synthase: K9S39_17190.
  2-cis,6-trans-Farnesyl diphosphate => trans,polycis-Polyprenyl diphosphate. 2-cis,6-trans-Farnesyl diphosphate + n Isopentenyl diphosphate <=> n Diphosphate + trans,polycis-Polyprenyl diphosphate (R09731, EC 2.5.1.88). Catalysed by trans,polycis-polyprenyl diphosphate synthase: uppS (K9S39_00850).
  1-Hydroxy-2-methyl-2-butenyl 4-diphosphate => Dimethylallyl diphosphate. Dimethylallyl diphosphate + 2 Oxidized ferredoxin + H2O <=> 1-Hydroxy-2-methyl-2-butenyl 4-diphosphate + 2 Reduced ferredoxin + 2 H+ (R08210, EC 1.17.7.4). Catalysed by 4-hydroxy-3-methylbut-2-en-1-yl diphosphate reductase: K9S39_17005.
  trans,trans-Farnesyl diphosphate => di-trans,poly-cis-Undecaprenyl diphosphate. trans,trans-Farnesyl diphosphate + 8 Isopentenyl diphosphate <=> di-trans,poly-cis-Undecaprenyl diphosphate + 8 Diphosphate (R06447, EC 2.5.1.31). Catalysed by undecaprenyl diphosphate synthase: uppS (K9S39_00970), uppS (K9S39_05530), K9S39_29700.

Compounds on the reference map, across all species:
Pyruvate; Acetyl-CoA; D-Glyceraldehyde 3-phosphate; Isopentenyl diphosphate; Dimethylallyl diphosphate; Acetoacetyl-CoA; Geranyl diphosphate; Geranylgeranyl diphosphate; (S)-3-Hydroxy-3-methylglutaryl-CoA; (R)-Mevalonate; trans,trans-Farnesyl diphosphate; (R)-5-Phosphomevalonate; (2E,6E)-Farnesol; (R)-5-Diphosphomevalonate; all-trans-Hexaprenyl diphosphate; cis-1,4-Polyisoprene; 2-trans,6-trans-Farnesal; all-trans-Nonaprenyl diphosphate; all-trans-Octaprenyl diphosphate; all-trans-Heptaprenyl diphosphate; all-trans-Pentaprenyl diphosphate; Protein C-terminal S-farnesyl-L-cysteine; di-trans,poly-cis-Undecaprenyl diphosphate; Protein C-terminal S-farnesyl-L-cysteine methyl ester; Phytyl diphosphate; ditrans,polycis-Polyprenyl diphosphate; Polyprenol; 2-C-Methyl-D-erythritol 4-phosphate; 4-(Cytidine 5'-diphospho)-2-C-methyl-D-erythritol; 2-Phospho-4-(cytidine 5'-diphospho)-2-C-methyl-D-erythritol; 1-Deoxy-D-xylulose 5-phosphate; 2-C-Methyl-D-erythritol 2,4-cyclodiphosphate; 1-Hydroxy-2-methyl-2-butenyl 4-diphosphate; Isoprene; 2-cis,6-trans-Farnesyl diphosphate; all-trans-Decaprenyl diphosphate; trans,octacis-Decaprenyl diphosphate; Farnesylcysteine; 2-cis,6-cis-Farnesyl diphosphate; tritrans,heptacis-Undecaprenyl diphosphate; trans,polycis-Polyprenyl diphosphate; S-Farnesyl protein; trans,trans-Farnesyl phosphate; Isopentenyl phosphate; (R)-Mevalonate 3-phosphate; (R)-Mevalonate 3,5-bisphosphate; trans-Anhydromevalonate 5-phosphate

Modules complete in this genome:
  C10-C20 isoprenoid biosynthesis, bacteria (M00364)
  C10-C20 isoprenoid biosynthesis, archaea (M00365)
  C5 isoprenoid biosynthesis, non-mevalonate pathway (M00096)

Related pathways:
  Glycolysis / Gluconeogenesis; Ubiquinone and other terpenoid-quinone biosynthesis; Cysteine and methionine metabolism; Carotenoid biosynthesis; Sesquiterpenoid and triterpenoid biosynthesis
